Inositol phosphate metabolism - Hippea maritima
KEGG pathway hmr00562
Organism: Hippea maritima (Prokaryotes > Bacteria > Campylobacterota > Hippea)
Derived from the reference map by orthology, which does not show that the pathway is active here.
Class: Metabolism > Carbohydrate metabolism

Reactions:
- 1D-myo-Inositol 3-phosphate => myo-Inositol. 1D-myo-Inositol 3-phosphate + H2O <=> myo-Inositol + Orthophosphate (R01187, EC 3.1.3.25). Catalysed by myo-inositol-1(or 4)-monophosphatase: Hipma_1041.
- Inositol 1-phosphate => myo-Inositol. Inositol 1-phosphate + H2O <=> myo-Inositol + Orthophosphate (R01185, EC 3.1.3.25). Catalysed by myo-inositol-1(or 4)-monophosphatase: Hipma_1041.
- Glycerone phosphate => D-Glyceraldehyde 3-phosphate. D-Glyceraldehyde 3-phosphate <=> Glycerone phosphate (R01015, EC 5.3.1.1). Catalysed by triosephosphate isomerase (TIM): Hipma_0159.
- myo-Inositol 4-phosphate => myo-Inositol. myo-Inositol 4-phosphate + H2O <=> myo-Inositol + Orthophosphate (R01186, EC 3.1.3.25). Catalysed by myo-inositol-1(or 4)-monophosphatase: Hipma_1041.
